Organism: Flavobacterium caseinilyticum. Proteins placed by automatic annotation (unreviewed entries).

Sub-pathway: (R)-pantoate from 3-methyl-2-oxobutanoate
Step 1 of 2: 3-methyl-2-oxobutanoate hydroxymethyltransferase (EC 2.1.2.11). Genes: panB (E0F89_14495, A0A4R5ASN1)
  (6R)-5,10-methylene-5,6,7,8-tetrahydrofolate + 3-methyl-2-oxobutanoate + H2O = 2-dehydropantoate + (6S)-5,6,7,8-tetrahydrofolate [RHEA:11824]
Step 2 of 2: 2-dehydropantoate 2-reductase (EC 1.1.1.169). Genes: E0F89_16260 (A0A4R5AME3)
  (R)-pantoate + NADP(+) = 2-dehydropantoate + NADPH + H(+) [RHEA:16233]

Sub-pathway: beta-alanine from L-aspartate
Step 1 of 1: aspartate 1-decarboxylase (EC 4.1.1.11). Genes: panD (E0F89_00195, A0A4R5B4L6)
  L-aspartate + H(+) = beta-alanine + CO2 [RHEA:19497]

Sub-pathway: (R)-pantothenate from (R)-pantoate and beta-alanine
Step 1 of 1: pantoate--beta-alanine ligase (AMP-forming) (EC 6.3.2.1). Genes: panC (E0F89_00190, A0A4R5AY73)
  (R)-pantoate + beta-alanine + ATP = (R)-pantothenate + AMP + diphosphate + H(+) [RHEA:10912]

Pathway: (R)-pantothenate biosynthesis (cofactor biosynthesis) in Flavobacterium caseinilyticum.
